Organism: Cronobacter sakazakii ATCC 29544, genome GCF_000982825.1 (Gammaproteobacteria); 1 of 1 orthologous groups of one pathway present.

- Eda, 2-keto-3-deoxy-6-phosphogluconate aldolase (COG0800; EC 4.1.2.14): CSK29544_RS04480 (WP_007891104.1, 205 aa), CSK29544_RS13335 (WP_007900699.1, 212 aa)
  2-dehydro-3-deoxy-6-phospho-D-gluconate = D-glyceraldehyde 3-phosphate + pyruvate

Pathway or system: Entner-Doudoroff pathway.
